Organism: Pseudocercospora musae. Proteins placed by automatic annotation (unreviewed entries).

Sub-pathway: chorismate from D-erythrose 4-phosphate and phosphoenolpyruvate
Step 1 of 7: 3-deoxy-7-phosphoheptulonate synthase (EC 2.5.1.54). Genes: AC579_10496 (A0A139IAW4)
  D-erythrose 4-phosphate + phosphoenolpyruvate + H2O = 7-phospho-2-dehydro-3-deoxy-D-arabino-heptonate + phosphate [RHEA:14717]
Step 7 of 7: chorismate synthase (EC 4.2.3.5). Genes: AC579_878 (A0A139GYH6)
  5-O-(1-carboxyvinyl)-3-phosphoshikimate = chorismate + phosphate [RHEA:21020]

Pathway: chorismate biosynthesis (metabolic intermediate biosynthesis) in Pseudocercospora musae.
